Organism: Setaria viridis
Source: MapMan bin assignment (PLAZA 5.0)

E3 ubiquitin protein ligase (11):
LOC117852149, LOC117851280, LOC117848282, LOC140221314, LOC117865268, LOC117836562, LOC117863907, LOC117850053, LOC117840692, LOC117847922, LOC117847126

E2 ubiquitin-conjugating protein (1):
LOC117858384

Activator protein (2):
- LOC117840037 (protein FIZZY-RELATED 2)
- LOC117857374 (B-type cell cycle switch protein ccs52B)

Activator protein (3):
- LOC117834363 (cell division cycle 20.2, cofactor of APC complex)
- LOC117840973 (cell division cycle 20.2, cofactor of APC complex)
- LOC117863971 (cell division cycle 20.2, cofactor of APC complex)

Regulatory protein (3):
- LOC117834642 (protein POLYCHOME)
- LOC117859722 (uncharacterized LOC117859722)
- LOC117862552 (uncharacterized LOC117862552)

MapMan bin: Cell cycle organisation > mitosis and meiosis > metaphase to anaphase transition > Anaphase-Promoting Complex/Cyclosome (APC/C)-dependent ubiquitination
Identifier: 13.3.3.1
Parent bin: Cell cycle organisation > mitosis and meiosis > metaphase to anaphase transition
Child terms with annotated genes: Cell cycle organisation > mitosis and meiosis > metaphase to anaphase transition > Anaphase-Promoting Complex/Cyclosome (APC/C)-dependent ubiquitination > APC/C E3 ubiquitin protein ligase complex (11); Cell cycle organisation > mitosis and meiosis > metaphase to anaphase transition > Anaphase-Promoting Complex/Cyclosome (APC/C)-dependent ubiquitination > E2 ubiquitin-conjugating protein (1); Cell cycle organisation > mitosis and meiosis > metaphase to anaphase transition > Anaphase-Promoting Complex/Cyclosome (APC/C)-dependent ubiquitination > activator protein (FZR) (2); Cell cycle organisation > mitosis and meiosis > metaphase to anaphase transition > Anaphase-Promoting Complex/Cyclosome (APC/C)-dependent ubiquitination > activator protein (CDC20) (3); Cell cycle organisation > mitosis and meiosis > metaphase to anaphase transition > Anaphase-Promoting Complex/Cyclosome (APC/C)-dependent ubiquitination > regulatory protein (OSD1/UVI4) (3)
